A KEGG organism pathway
Organism: Archaeoglobus veneficus (Prokaryotes > Archaea > Methanobacteriota > Archaeoglobus)
Projected from a reference pathway through KEGG orthologs, so not all of it need apply to this organism.

Reactions:
* UDP-glucose => Amylose. UDP-glucose + Amylose <=> UDP + Amylose (R00292, EC 2.4.1.11). Catalysed by glycogen synthase: Arcve_1220, Arcve_1221.
* D-Glucose 1-phosphate <=> D-Glucose 6-phosphate (R08639, EC 5.4.2.2). Catalysed by phosphomannomutase / phosphoglucomutase: Arcve_1188.
* D-Glucose 6-phosphate <=> D-Fructose 6-phosphate (R00771, EC 5.3.1.9). Catalysed by glucose-6-phosphate isomerase, archaeal: Arcve_1378.
* Starch <=> Dextrin + Maltose (R02112, EC 3.2.1.1). Catalysed by alpha-amylase: Arcve_1219.
* Maltodextrin => Maltose. Maltodextrin + H2O <=> Maltose (R11262, EC 3.2.1.1). Catalysed by alpha-amylase: Arcve_1219.

Name of this pathway: Starch and sucrose metabolism - Archaeoglobus veneficus
KEGG pathway ave00500
Class: Metabolism > Carbohydrate metabolism
